Tyrosine, Tryptophan, and Phenylalanine Metabolism in Idiomarina baltica OS145
Subsystem of EMBL GEMs Idiomarina baltica OS145, a genome-scale metabolic model of Idiomarina baltica OS145. It holds 19 reactions and 17 genes.
The model file names no subsystems; reactions are grouped by the subsystem or pathway that their identifiers have in BiGG, VMH, KEGG or MetaCyc, so a group may be only a fragment of its pathway.

reaction | equation | compartment | EC | gene rule | PMID
DDPA: 3-deoxy-D-arabino-heptulosonate 7-phosphate synthetase | D-Erythrose 4-phosphate + H2O + Phosphoenolpyruvate -> 2-Dehydro-3-deoxy-D-arabino-heptonate 7-phosphate + Phosphate | cytosol | 2.5.1.54 | WP_006955781.1 | -
DHQS: 3-dehydroquinate synthase | 2-Dehydro-3-deoxy-D-arabino-heptonate 7-phosphate -> 3-Dehydroquinate + Phosphate | cytosol | 4.2.3.4 | WP_006954602.1 | -
DHQTi: 3-dehydroquinate dehydratase, irreversible | 3-Dehydroquinate -> 3-Dehydroshikimate + H2O | cytosol | 4.2.1.10 | WP_006954344.1 | -
SHK3Dr: Shikimate dehydrogenase | 3-Dehydroshikimate + H+ + NADPH <-> NADP+ + Shikimate | cytosol | 1.1.1.282 | WP_006954106.1 | -
SHKK: Shikimate kinase | ATP + Shikimate -> ADP + H+ + Shikimate 5-phosphate | cytosol | 2.7.1.71 | WP_006954601.1 | -
PSCVT: 3-phosphoshikimate 1-carboxyvinyltransferase | Phosphoenolpyruvate + Shikimate 5-phosphate <-> 5-O-(1-Carboxyvinyl)-3-phosphoshikimate + Phosphate | cytosol | 2.5.1.19 | WP_006955334.1 | -
CHORS: Chorismate synthase | 5-O-(1-Carboxyvinyl)-3-phosphoshikimate -> Chorismate + Phosphate | cytosol | 4.2.3.5 | WP_006955249.1 | -
ANS: Anthranilate synthase | Chorismate + L-Glutamine -> Anthranilate + L-Glutamate + H+ + Pyruvate | cytosol | 4.1.3.27 | WP_006955056.1 or (WP_006956561.1 and WP_006956563.1) | -
ANPRT: Anthranilate phosphoribosyltransferase | Anthranilate + 5-Phospho-alpha-D-ribose 1-diphosphate -> Diphosphate + N-(5-Phospho-D-ribosyl)anthranilate | cytosol | 2.4.2.18 | WP_006956561.1 | -
PRAIi: Phosphoribosylanthranilate isomerase (irreversible) | N-(5-Phospho-D-ribosyl)anthranilate -> 1-(2-Carboxyphenylamino)-1-deoxy-D-ribulose 5-phosphate | cytosol | 5.3.1.24 | WP_006956560.1 | -
IGPS: Indole-3-glycerol-phosphate synthase | 1-(2-Carboxyphenylamino)-1-deoxy-D-ribulose 5-phosphate + H+ -> C'-(3-Indolyl)-glycerol 3-phosphate + CO2 + H2O | cytosol | 4.1.1.48 | WP_006956560.1 | -
TRPS1: Tryptophan synthase (indoleglycerol phosphate) | C'-(3-Indolyl)-glycerol 3-phosphate + L-Serine -> Glyceraldehyde 3-phosphate + H2O + L-Tryptophan | cytosol | 4.2.1.20 | WP_006956558.1 and WP_006956559.1 | -
TRPS3: Tryptophan synthase (indoleglycerol phosphate) | C'-(3-Indolyl)-glycerol 3-phosphate -> Glyceraldehyde 3-phosphate + Indole | cytosol | 4.2.1.20 | WP_006956558.1 and WP_006956559.1 | -
TRPS2: Tryptophan synthase (indole) | Indole + L-Serine -> H2O + L-Tryptophan | cytosol | 4.2.1.20 | WP_006956558.1 and WP_006956559.1 | -
PHETA1: Phenylalanine transaminase | 2-Oxoglutarate + L-Phenylalanine <-> L-Glutamate + Phenylpyruvate | cytosol | 2.6.1.9 | WP_006955335.1 or WP_006956542.1 | -
TYRTA: Tyrosine transaminase | 2-Oxoglutarate + L-Tyrosine <-> 3-(4-Hydroxyphenyl)pyruvate + L-Glutamate | cytosol | 2.6.1.1, 2.6.1.5, 2.6.1.57 | WP_006955335.1 or WP_006956542.1 | -
CHORM: Chorismate mutase | Chorismate -> Prephenate | cytosol | 5.4.99.5 | WP_006956618.1 | -
PPND: Prephenate dehydrogenase | NAD+ + Prephenate -> 3-(4-Hydroxyphenyl)pyruvate + CO2 + NADH | cytosol | 1.3.1.12 | WP_006956618.1 | -
PPNDH: Prephenate dehydratase | H+ + Prephenate -> CO2 + H2O + Phenylpyruvate | cytosol | 4.2.1.91 | WP_006954090.1 | -